Arginine and proline metabolism - Devosia algicola
KEGG pathway dag00330
Organism: Devosia algicola (Prokaryotes > Bacteria > Alphaproteobacteria > Devosia)
Derived from the reference map by orthology, which does not show that the pathway is active here.
Class: Metabolism > Amino acid metabolism

Proline biosynthesis, glutamate => proline (module M00015, complete in this genome):
Step 1: L-Glutamate => L-Glutamyl 5-phosphate. ATP + L-Glutamate <=> ADP + L-Glutamyl 5-phosphate (R00239, EC 2.7.2.11). Catalysed by glutamate 5-kinase: proB (PSQ19_12205).
Step 2: L-Glutamyl 5-phosphate => L-Glutamate 5-semialdehyde. L-Glutamate 5-semialdehyde + Orthophosphate + NADP+ <=> L-Glutamyl 5-phosphate + NADPH + H+ (R03313, EC 1.2.1.41). Catalysed by glutamate-5-semialdehyde dehydrogenase: PSQ19_12210.
Step 3: L-Glutamate 5-semialdehyde <=> (S)-1-Pyrroline-5-carboxylate. L-Glutamate 5-semialdehyde <=> (S)-1-Pyrroline-5-carboxylate + H2O (R03314). Non-enzymatic.
Step 4: (S)-1-Pyrroline-5-carboxylate <=> L-Proline. L-Proline + NADP+ <=> (S)-1-Pyrroline-5-carboxylate + NADPH + H+ (R01251, EC 1.5.1.2). Catalysed by pyrroline-5-carboxylate reductase: proC (PSQ19_08730).

Further reactions:
- gamma-L-Glutamylputrescine => gamma-Glutamyl-gamma-aminobutyraldehyde. gamma-L-Glutamylputrescine + H2O + Oxygen <=> gamma-Glutamyl-gamma-aminobutyraldehyde + Ammonia + Hydrogen peroxide (R07415, EC 1.4.3.-). Catalysed by gamma-glutamylputrescine oxidase: PSQ19_15530.
- (S)-1-Pyrroline-5-carboxylate <=> L-Proline. L-Proline + NAD+ <=> (S)-1-Pyrroline-5-carboxylate + NADH + H+ (R01248, EC 1.5.1.2). Catalysed by pyrroline-5-carboxylate reductase: proC.
- L-Ornithine => Putrescine. L-Ornithine <=> Putrescine + CO2 (R00670, EC 4.1.1.17). Catalysed by ornithine decarboxylase: PSQ19_03045.
- 4-Aminobutyraldehyde => 4-Aminobutanoate. 4-Aminobutyraldehyde + NAD+ + H2O <=> 4-Aminobutanoate + NADH + H+ (R02549, EC 1.2.1.19). Catalysed by aminobutyraldehyde dehydrogenase: PSQ19_15550.
- Creatinine <=> Creatine. Creatinine + H2O <=> Creatine (R01884, EC 3.5.2.10). Catalysed by creatinine amidohydrolase: PSQ19_08655.
- L-1-Pyrroline-3-hydroxy-5-carboxylate => Hydroxyproline. Hydroxyproline + NAD+ <=> L-1-Pyrroline-3-hydroxy-5-carboxylate + NADH + H+ (R03291, EC 1.5.1.2). Catalysed by pyrroline-5-carboxylate reductase: proC.
- L-1-Pyrroline-3-hydroxy-5-carboxylate => Hydroxyproline. Hydroxyproline + NADP+ <=> L-1-Pyrroline-3-hydroxy-5-carboxylate + NADPH + H+ (R03293, EC 1.5.1.2). Catalysed by pyrroline-5-carboxylate reductase: proC.
- Peptide => L-Proline. Peptide + H2O <=> L-Proline + Peptide (R00135, EC 3.4.11.5). Catalysed by proline iminopeptidase: pip (PSQ19_00835).
- trans-3-Hydroxy-L-proline => 1-Pyrroline-2-carboxylate. trans-3-Hydroxy-L-proline <=> 1-Pyrroline-2-carboxylate + H2O (R04374, EC 4.2.1.77). Catalysed by trans-L-3-hydroxyproline dehydratase: PSQ19_00045.
- cis-3-Hydroxy-L-proline => 1-Pyrroline-2-carboxylate. cis-3-Hydroxy-L-proline <=> 1-Pyrroline-2-carboxylate + H2O (R11625, EC 4.2.1.171). Catalysed by cis-L-3-hydroxyproline dehydratase: PSQ19_00040.

Modules complete in this genome:
- Proline biosynthesis, glutamate => proline (M00015)
